Lipopolysaccharide biosynthesis - Nitrosomonas sp. AL212
KEGG pathway nit00540
Organism: Nitrosomonas sp. AL212 (Prokaryotes > Bacteria > Betaproteobacteria > Nitrosomonas)
Genes are placed on KEGG's reference pathway by orthology. The organism may not use every step.
Class: Metabolism > Glycan biosynthesis and metabolism

## Reactions
Lipid A disaccharide => 2,3,2'3'-Tetrakis(3-hydroxytetradecanoyl)-D-glucosaminyl-1,6-beta-D-glucosamine 1,4'-bisphosphate. ATP + Lipid A disaccharide <=> ADP + 2,3,2'3'-Tetrakis(3-hydroxytetradecanoyl)-D-glucosaminyl-1,6-beta-D-glucosamine 1,4'-bisphosphate (R04657, EC 2.7.1.130). Catalysed by tetraacyldisaccharide 4'-kinase: NAL212_1514.
3-Deoxy-D-manno-octulosonate => CMP-3-deoxy-D-manno-octulosonate. CTP + 3-Deoxy-D-manno-octulosonate <=> Diphosphate + CMP-3-deoxy-D-manno-octulosonate (R03351, EC 2.7.7.38). Catalysed by 3-deoxy-manno-octulosonate cytidylyltransferase (CMP-KDO synthetase): NAL212_0738.
D-glycero-beta-D-manno-Heptose 1,7-bisphosphate => D-glycero-beta-D-manno-Heptose 1-phosphate. D-glycero-beta-D-manno-Heptose 1,7-bisphosphate + H2O <=> D-glycero-beta-D-manno-Heptose 1-phosphate + Orthophosphate (R05647, EC 3.1.3.82). Catalysed by D-glycero-D-manno-heptose 1,7-bisphosphate phosphatase: NAL212_3101.
D-glycero-alpha-D-manno-Heptose 1,7-bisphosphate => D-glycero-alpha-D-manno-Heptose 1-phosphate. D-glycero-alpha-D-manno-Heptose 1,7-bisphosphate + H2O <=> D-glycero-alpha-D-manno-Heptose 1-phosphate + Orthophosphate (R09771, EC 3.1.3.83). Catalysed by D-glycero-D-manno-heptose 1,7-bisphosphate phosphatase: NAL212_3101.

## Other genes on the map
NAL212_0742: O-antigen polymerase [K02847; EC 2.4.99.26]
